MapMan bin: Protein translocation > endoplasmic reticulum > co-translational insertion system > accessory component Sec63
Species: Lactuca sativa
Database: MapMan bin assignment (PLAZA 5.0)
Identifier: 23.3.1.5
Parent bin: Protein translocation > endoplasmic reticulum > co-translational insertion system

Genes assigned to this bin (2):
- Lsat_1_v5_gn_2_22661
- Lsat_1_v5_gn_9_56821
